One subsystem of SRR22360838_bin.6 (ParkinsonLab/Chicken_microbiome), a genome-scale metabolic model of Candidatus Ureaplasma intestinipullorum: 7 reactions.
The model file names no subsystems; reactions are grouped by the subsystem or pathway that their identifiers have in BiGG, VMH, KEGG or MetaCyc, so a group may be only a fragment of its pathway.

1. THRt2
   H+ [extracellular space] + L-Threonine [extracellular space] ⇌ H+ [cytosol] + L-Threonine [cytosol]

2. TYRt6, EC 2.A.3.1.-
   H+ [extracellular space] + L-Tyrosine [extracellular space] ⇌ H+ [cytosol] + L-Tyrosine [cytosol]

3. PHEt6, EC 2.A.3.1.-
   H+ [extracellular space] + L-Phenylalanine [extracellular space] ⇌ H+ [cytosol] + L-Phenylalanine [cytosol]

4. L-asparagine transport in via proton symport
   H+ [extracellular space] + L-Asparagine [extracellular space] ⇌ H+ [cytosol] + L-Asparagine [cytosol]

5. glycine transport in/out via proton symport, EC 2.A.3.1.-
   Glycine [extracellular space] + H+ [extracellular space] ⇌ H+ [cytosol] + Glycine [cytosol]

6. L-tryptophan transport in via proton symport, EC 2.A.3.1.-
   H+ [extracellular space] + L-Tryptophan [extracellular space] ⇌ H+ [cytosol] + L-Tryptophan [cytosol]

7. Lysine transporter
   H+ [extracellular space] + L-Lysine [extracellular space] ⇌ H+ [cytosol] + L-Lysine [cytosol]

Subsystem: Transport, Mitochondrial